# Glycolysis / Gluconeogenesis - Streptococcus tangpeifui
KEGG pathway stag00010
Organism: Streptococcus tangpeifui (Prokaryotes > Bacteria > Bacilli > Streptococcus)
Derived from the reference map by orthology, which does not show that the pathway is active here.
Only part of this genome's gene assignments is listed here.
Class: Metabolism > Carbohydrate metabolism

Glycolysis is the process of converting glucose into pyruvate and generating small amounts of ATP (energy) and NADH (reducing power). It is a central pathway that produces important precursor metabolites: six-carbon compounds of glucose-6P and fructose-6P and three-carbon compounds of glycerone-P, glyceraldehyde-3P, glycerate-3P, phosphoenolpyruvate, and pyruvate. Acetyl-CoA, another important precursor metabolite, is produced by oxidative decarboxylation of pyruvate. When the enzyme genes of this pathway are examined in completely sequenced genomes, the reaction steps of three-carbon compounds from glycerone-P to pyruvate form a conserved core module, which is found in almost all organisms and which sometimes contains operon structures in bacterial genomes. Gluconeogenesis is a synthesis pathway of glucose from noncarbohydrate precursors. It is essentially a reversal of glycolysis with minor variations of alternative paths.

Glycolysis, core module involving three-carbon compounds (module M00002, complete in this genome):
1) Glycerone phosphate <=> D-Glyceraldehyde 3-phosphate. D-Glyceraldehyde 3-phosphate <=> Glycerone phosphate (R01015, EC 5.3.1.1). Catalysed by triosephosphate isomerase (TIM): tpiA (ACFSN5_07030).
2) D-Glyceraldehyde 3-phosphate <=> 3-Phospho-D-glyceroyl phosphate. D-Glyceraldehyde 3-phosphate + Orthophosphate + NAD+ <=> 3-Phospho-D-glyceroyl phosphate + NADH + H+ (R01061, EC 1.2.1.12). Catalysed by glyceraldehyde 3-phosphate dehydrogenase (phosphorylating): gap (ACFSN5_01385), gap (ACFSN5_08280).
3) 3-Phospho-D-glyceroyl phosphate <=> 3-Phospho-D-glycerate. Reaction R01512.
4) 3-Phospho-D-glycerate <=> 2-Phospho-D-glycerate. Reaction R01518.
5) 2-Phospho-D-glycerate <=> Phosphoenolpyruvate. 2-Phospho-D-glycerate <=> Phosphoenolpyruvate + H2O (R00658, EC 4.2.1.11). Catalysed by enolase 1/2/3: eno (ACFSN5_03765).
6) Phosphoenolpyruvate => Pyruvate. ATP + Pyruvate <=> ADP + Phosphoenolpyruvate (R00200, EC 2.7.1.40). Catalysed by pyruvate kinase: pyk (ACFSN5_06465).

Further reactions:
* D-Fructose 6-phosphate => D-Fructose 1,6-bisphosphate. ATP + D-Fructose 6-phosphate <=> ADP + D-Fructose 1,6-bisphosphate (R00756, EC 2.7.1.11). Catalysed by 6-phosphofructokinase 1: pfkA (ACFSN5_06470).
* [Dihydrolipoyllysine-residue acetyltransferase] S-acetyldihydrolipoyllysine <=> Acetyl-CoA + Enzyme N6-(dihydrolipoyl)lysine. Acetyl-CoA + Enzyme N6-(dihydrolipoyl)lysine <=> CoA + [Dihydrolipoyllysine-residue acetyltransferase] S-acetyldihydrolipoyllysine (R02569, EC 2.3.1.12). Catalysed by pyruvate dehydrogenase E2 component (dihydrolipoyllysine-residue acetyltransferase): ACFSN5_03230.
* Enzyme N6-(dihydrolipoyl)lysine <=> Enzyme N6-(lipoyl)lysine. Enzyme N6-(dihydrolipoyl)lysine + NAD+ <=> Enzyme N6-(lipoyl)lysine + NADH + H+ (R07618, EC 1.8.1.4). Catalysed by dihydrolipoyl dehydrogenase: lpdA (ACFSN5_03235).
* Ethanol <=> Acetaldehyde. Ethanol + NAD+ <=> Acetaldehyde + NADH + H+ (R00754, EC 1.1.1.1). Catalysed by acetaldehyde dehydrogenase / alcohol dehydrogenase: adhE (ACFSN5_09285); alcohol dehydrogenase, propanol-preferring: adhP (ACFSN5_07860).
* Salicin 6-phosphate => beta-D-Glucose 6-phosphate. Salicin 6-phosphate + H2O <=> Salicyl alcohol + beta-D-Glucose 6-phosphate (R05134, EC 3.2.1.86). Catalysed by 6-phospho-beta-glucosidase: ACFSN5_08390.
* Arbutin 6-phosphate => beta-D-Glucose 6-phosphate. Arbutin 6-phosphate + H2O <=> Hydroquinone + beta-D-Glucose 6-phosphate (R05133, EC 3.2.1.86). Catalysed by 6-phospho-beta-glucosidase: ACFSN5_08390.

Modules complete in this genome:
* Glycolysis, core module involving three-carbon compounds (M00002)
* Glycolysis (Embden-Meyerhof pathway), glucose => pyruvate (M00001)
